Adenosylcobalamin biosynthesis in Burkholderia vietnamiensis G4

Class: Cofactor biosynthesis. Proteins placed by automatic annotation (unreviewed entries).

Sub-pathway: cob(II)yrinate a,c-diamide from precorrin-2 (aerobic route)
Step 1 of 10: precorrin-2 C(20)-methyltransferase (EC 2.1.1.130). Genes: Bcep1808_1608 (A4JEB2)
  precorrin-2 + S-adenosyl-L-methionine = precorrin-3A + S-adenosyl-L-homocysteine + H(+) [RHEA:16841]

Sub-pathway: cob(II)yrinate a,c-diamide from sirohydrochlorin (anaerobic route)
Step 10 of 10: cobyrinate a,c-diamide synthase (glutamine-hydrolyzing) (EC 6.3.5.11). Genes: cbiA (Bcep1808_1596, A4JEA0)
  cob(II)yrinate + 2 L-glutamine + 2 ATP + 2 H2O = cob(II)yrinate a,c diamide + 2 L-glutamate + 2 ADP + 2 phosphate + 2 H(+) [RHEA:26289]

Sub-pathway: adenosylcobalamin from cob(II)yrinate a,c-diamide
Step 2 of 7: corrinoid adenosyltransferase (EC 2.5.1.17). Genes: Bcep1808_1597 (A4JEA1)
  2 cob(II)yrinate a,c diamide + reduced [electron-transfer flavoprotein] + 2 ATP = 2 adenosylcob(III)yrinate a,c-diamide + 2 triphosphate + oxidized [electron-transfer flavoprotein] + 3 H(+) [RHEA:11528]
  2 cob(II)alamin + reduced [electron-transfer flavoprotein] + 2 ATP = 2 adenosylcob(III)alamin + 2 triphosphate + oxidized [electron-transfer flavoprotein] + 3 H(+) [RHEA:28671]
Step 5 of 7: adenosylcobinamide-phosphate guanylyltransferase (EC 2.7.7.62); adenosylcobinamide kinase (EC 2.7.1.156). Genes: Bcep1808_2531 (A4JGX6)
  adenosylcob(III)inamide phosphate + GTP + H(+) = adenosylcob(III)inamide-GDP + diphosphate [RHEA:22712]
  adenosylcob(III)inamide + GTP = adenosylcob(III)inamide phosphate + GDP + H(+) [RHEA:15765]
  adenosylcob(III)inamide + ATP = adenosylcob(III)inamide phosphate + ADP + H(+) [RHEA:15769]
Step 7 of 7: adenosylcobinamide-GDP ribazoletransferase (EC 2.7.8.26). Genes: cobS (Bcep1808_2536, A4JGY1)
  alpha-ribazole + adenosylcob(III)inamide-GDP = adenosylcob(III)alamin + GMP + H(+) [RHEA:16049]
  alpha-ribazole 5'-phosphate + adenosylcob(III)inamide-GDP = adenosylcob(III)alamin 5'-phosphate + GMP + H(+) [RHEA:23560]

Not placed at a step:
Member: threonine-phosphate decarboxylase (EC 4.1.1.81). Genes: Bcep1808_2533 (A4JGX8)
  O-phospho-L-threonine + H(+) = (R)-1-aminopropan-2-yl phosphate + CO2 [RHEA:11492]
Other members. Genes: cobD (Bcep1808_0994, A4JCK2), Bcep1808_1607 (A4JEB1), Bcep1808_1609 (A4JEB3), Bcep1808_1611 (A4JEB5), Bcep1808_1613 (A4JEB7), Bcep1808_1614 (A4JEB8), cobD (Bcep1808_2532, A4JGX7)
